Pentose phosphate pathway in Sulfuriroseicoccus oceanibius

Class: Carbohydrate degradation. Proteins placed by automatic annotation (unreviewed entries).

Sub-pathway: D-glyceraldehyde 3-phosphate and beta-D-fructose 6-phosphate from D-ribose 5-phosphate and D-xylulose 5-phosphate (non-oxidative stage)
Step 2 of 3: transaldolase (EC 2.2.1.2). Genes: tal (G3M56_012405, A0A6B3L8L4)
  D-sedoheptulose 7-phosphate + D-glyceraldehyde 3-phosphate = D-erythrose 4-phosphate + beta-D-fructose 6-phosphate [RHEA:17053]

Sub-pathway: D-ribulose 5-phosphate from D-glucose 6-phosphate (oxidative stage)
Step 1 of 3: glucose-6-phosphate dehydrogenase (NADP(+)) (EC 1.1.1.49); glucose-6-phosphate dehydrogenase [NAD(P)(+)] (EC 1.1.1.363). Genes: zwf (G3M56_007635, A0A6B3L244)
  D-glucose 6-phosphate + NADP(+) = 6-phospho-D-glucono-1,5-lactone + NADPH + H(+) [RHEA:15841]
Step 3 of 3: phosphogluconate dehydrogenase (NADP(+)-dependent, decarboxylating) (EC 1.1.1.44). Genes: gnd (G3M56_013890, A0A6B3LCY1)
  6-phospho-D-gluconate + NADP(+) = D-ribulose 5-phosphate + CO2 + NADPH [RHEA:10116]
